A KEGG organism pathway
Organism: Mangrovimonas sp. YM274 (Prokaryotes > Bacteria > Bacteroidota > Mangrovimonas)
Projected from a reference pathway through KEGG orthologs, so not all of it need apply to this organism.

[Reactions]
- Thiamin monophosphate => Thiamin diphosphate. ATP + Thiamin monophosphate <=> ADP + Thiamin diphosphate (R00617, EC 2.7.4.16). Catalysed by thiamine-monophosphate kinase: thiL (RBH95_00105).
- Thiamin monophosphate => Thiamine. Thiamin monophosphate + H2O <=> Thiamine + Orthophosphate (R02135, EC 3.1.3.1, 3.1.3.100). Catalysed by alkaline phosphatase: RBH95_13270; ribosome biogenesis GTPase / thiamine phosphate phosphatase: rsgA (RBH95_01380), rsgA (RBH95_04235).
- Thiamin diphosphate => Thiamin monophosphate. Thiamin diphosphate + H2O <=> Thiamin monophosphate + Orthophosphate (R00615, EC 3.6.1.-). Catalysed by ribosome biogenesis GTPase / thiamine phosphate phosphatase: rsgA.
- Thiamin diphosphate => Thiamin triphosphate. Thiamin diphosphate + ADP <=> Thiamin triphosphate + AMP (R11319, EC 2.7.4.3). Catalysed by adenylate kinase: RBH95_04795.
- D-Glyceraldehyde 3-phosphate + Pyruvate => 1-Deoxy-D-xylulose 5-phosphate. Pyruvate + D-Glyceraldehyde 3-phosphate <=> 1-Deoxy-D-xylulose 5-phosphate + CO2 (R05636, EC 2.2.1.7). Catalysed by 1-deoxy-D-xylulose-5-phosphate synthase: RBH95_16080.
- [Enzyme]-cysteine + L-Cysteine => [Enzyme]-S-sulfanylcysteine. [Enzyme]-cysteine + L-Cysteine <=> [Enzyme]-S-sulfanylcysteine + L-Alanine (R07460, EC 2.8.1.7). Catalysed by cysteine desulfurase: RBH95_09750.

This pathway is Thiamine metabolism - Mangrovimonas sp. YM274.
KEGG pathway mang00730
Class: Metabolism > Metabolism of cofactors and vitamins
